Tetrahydrobiopterin biosynthesis in Fistulifera solaris

Class: Cofactor biosynthesis. Proteins placed by automatic annotation (unreviewed entries).

Other members. Genes: FisN_1Hh085 (A0A1Z5JDR4), FisN_1Lh085 (A0A1Z5K4V3)
